Desulfococcus oleovorans Hxd3
=============================

Carbohydrate-active enzymes of this genome, by CAZy family (locus or protein name [GenBank protein]).
Taxonomy ID: 96561
Lineage: cellular organisms; Bacteria; Proteobacteria; delta/epsilon subdivisions; Deltaproteobacteria; Desulfobacterales; Desulfobacteraceae; Desulfococcus; Desulfococcus oleovorans
Glycoside Hydrolases (GH) in 12 proteins; GlycosylTransferases (GT) in 56 proteins; Carbohydrate Esterases (CE) in 1 proteins; Carbohydrate-Binding Modules (CBM) in 3 proteins

GH3 (1): Dole_0295 [ABW66105.1]
GH13 (3): Dole_0651 [ABW66461.1]; Dole_0851 [ABW66661.1]; Dole_1248 [ABW67054.1]
GH23+CBM50+CBM50+CBM50 (1): Dole_0694 [ABW66504.1]
GH23 (4): Dole_1173 [ABW66979.1]; Dole_2185 [ABW67989.1]; Dole_2596 [ABW68399.1]; Dole_2832 [ABW68635.1]
GH31 (1): Dole_1145 (possible fragment) [ABW66951.1]
GH103 (1): Dole_0389 [ABW66199.1]
GT2 (23): Dole_0524 [ABW66334.1]; Dole_0525 [ABW66335.1]; Dole_0526 [ABW66336.1]; Dole_0534 [ABW66344.1]; Dole_0535 [ABW66345.1]; Dole_0985 [ABW66795.1]; Dole_1293 [ABW67099.1]; Dole_1296 [ABW67102.1]; Dole_1298 [ABW67104.1]; Dole_1442 [ABW67246.1]; Dole_1612 (possible fragment) [ABW67416.1]; Dole_1720 [ABW67524.1]; Dole_1721 [ABW67525.1]; Dole_1868 [ABW67672.1]; Dole_1967 [ABW67771.1]; Dole_1970 [ABW67774.1]; Dole_1971 [ABW67775.1]; Dole_2405 [ABW68209.1]; Dole_2412 [ABW68216.1]; Dole_2463 [ABW68267.1]; Dole_2467 (probable fragment) [ABW68271.1]; Dole_3114 [ABW68917.1]; Dole_3118 [ABW68921.1]
GT4 (16): Dole_0493 [ABW66303.1]; Dole_0528 [ABW66338.1]; Dole_0650 [ABW66460.1]; Dole_0984 (fragment) [ABW66794.1]; Dole_1437 [ABW67241.1]; Dole_1443 (fragment) [ABW67247.1]; Dole_1802 [ABW67606.1]; Dole_1803 [ABW67607.1]; Dole_1804 [ABW67608.1]; Dole_1808 [ABW67612.1]; Dole_1825 (possible fragment) [ABW67629.1]; Dole_1833 [ABW67637.1]; Dole_1969 [ABW67773.1]; Dole_2052 [ABW67856.1]; Dole_2515 [ABW68319.1]; Dole_2594 [ABW68397.1]
GT5 (1): Dole_0848 [ABW66658.1]
GT19 (1): Dole_2837 [ABW68640.1]
GT28 (1): Dole_2787 [ABW68590.1]
GT30 (2): Dole_1433 [ABW67237.1]; Dole_1762 [ABW67566.1]
GT35 (2): Dole_0849 [ABW66659.1]; Dole_1322 [ABW67126.1]
GT41 (1): Dole_1087 [ABW66894.1]
GT51 (3): Dole_0135 [ABW65945.1]; Dole_0908 [ABW66718.1]; Dole_2534 [ABW68338.1]
GT74 (1): Dole_1439 [ABW67243.1]
GT75 (1): Dole_2406 [ABW68210.1]
GT81 (1): Dole_2860 [ABW68663.1]
GT83 (1): Dole_1440 [ABW67244.1]
GTnc (2): Dole_0522 [ABW66332.1]; Dole_1295 [ABW67101.1]
CE11 (1): Dole_2736 [ABW68539.1]
CBM48+GH13 (1): Dole_0847 [ABW66657.1]
CBM48 (1): Dole_0850 [ABW66660.1]